FMN biosynthesis in Guyparkeria halophila

Class: Cofactor biosynthesis. Proteins placed by automatic annotation (unreviewed entries).

Sub-pathway: FMN from riboflavin (ATP route)
Step 1 of 1: riboflavin kinase (EC 2.7.1.26); FAD synthase (EC 2.7.7.2). Genes: ribF (GM160_11085, A0A6I6D1U7)
  riboflavin + ATP = FMN + ADP + H(+) [RHEA:14357]
  FMN + ATP + H(+) = FAD + diphosphate [RHEA:17237]
